Valine, leucine and isoleucine biosynthesis - Neobacillus niacini
KEGG pathway nna00290
Organism: Neobacillus niacini (Prokaryotes > Bacteria > Bacilli > Neobacillus)
The steps and any description are KEGG's general ones. This genome's genes are matched to them by orthology.
Only part of this genome's gene assignments is listed here.
Class: Metabolism > Amino acid metabolism

Valine/isoleucine biosynthesis, pyruvate => valine / 2-oxobutanoate => isoleucine (module M00019, complete in this genome)
Step 1: Pyruvate => (S)-2-Acetolactate. (S)-2-Acetolactate + CO2 <=> 2 Pyruvate (R00226, EC 2.2.1.6). Catalysed by acetolactate synthase I/III small subunit: ilvN (ACN6MT_28775).
Step 2: (S)-2-Acetolactate <=> 3-Hydroxy-3-methyl-2-oxobutanoic acid (R05071, EC 1.1.1.86). Catalysed by ketol-acid reductoisomerase: ilvC (ACN6MT_28780).
Step 3: 3-Hydroxy-3-methyl-2-oxobutanoic acid <=> (R)-2,3-Dihydroxy-3-methylbutanoate. (R)-2,3-Dihydroxy-3-methylbutanoate + NADP+ <=> 3-Hydroxy-3-methyl-2-oxobutanoic acid + NADPH + H+ (R04440, EC 1.1.1.86). Catalysed by ketol-acid reductoisomerase: ilvC.
- Alternative to steps 2-3: (S)-2-Acetolactate => (R)-2,3-Dihydroxy-3-methylbutanoate. (R)-2,3-Dihydroxy-3-methylbutanoate + NADP+ <=> (S)-2-Acetolactate + NADPH + H+ (R04439, EC 1.1.1.86). Catalysed by ketol-acid reductoisomerase: ilvC.
Step 4: (R)-2,3-Dihydroxy-3-methylbutanoate => 3-Methyl-2-oxobutanoic acid. (R)-2,3-Dihydroxy-3-methylbutanoate <=> 3-Methyl-2-oxobutanoic acid + H2O (R04441, EC 4.2.1.9). Catalysed by dihydroxy-acid dehydratase: ilvD (ACN6MT_28765).
Step 5: 3-Methyl-2-oxobutanoic acid => L-Valine. Reaction R01214.
Step 6: New starting compound: 2-Oxobutanoate => (S)-2-Aceto-2-hydroxybutanoate. Pyruvate + 2-Oxobutanoate <=> (S)-2-Aceto-2-hydroxybutanoate + CO2 (R08648, EC 2.2.1.6). Catalysed by acetolactate synthase I/III small subunit: ilvN.
Step 7: (S)-2-Aceto-2-hydroxybutanoate <=> (R)-3-Hydroxy-3-methyl-2-oxopentanoate (R05069, EC 1.1.1.86). Catalysed by ketol-acid reductoisomerase: ilvC.
Step 8: (R)-3-Hydroxy-3-methyl-2-oxopentanoate <=> (R)-2,3-Dihydroxy-3-methylpentanoate. (R)-2,3-Dihydroxy-3-methylpentanoate + NADP+ <=> (R)-3-Hydroxy-3-methyl-2-oxopentanoate + NADPH + H+ (R05068, EC 1.1.1.86). Catalysed by ketol-acid reductoisomerase: ilvC.
Step 9: (R)-2,3-Dihydroxy-3-methylpentanoate => (S)-3-Methyl-2-oxopentanoic acid. (R)-2,3-Dihydroxy-3-methylpentanoate <=> (S)-3-Methyl-2-oxopentanoic acid + H2O (R05070, EC 4.2.1.9). Catalysed by dihydroxy-acid dehydratase: ilvD.
Step 10: (S)-3-Methyl-2-oxopentanoic acid => L-Isoleucine. Reaction R02199.

Leucine biosynthesis, 2-oxoisovalerate => 2-oxoisocaproate (module M00432, complete in this genome)
Step 1: 3-Methyl-2-oxobutanoic acid + Acetyl-CoA => alpha-Isopropylmalate. Reaction R01213.
Step 2: alpha-Isopropylmalate <=> (2R,3S)-3-Isopropylmalate. alpha-Isopropylmalate <=> 2-Isopropylmaleate + H2O (R03968, EC 4.2.1.33). Catalysed by 3-isopropylmalate/(R)-2-methylmalate dehydratase large subunit: leuC (ACN6MT_28795); 3-isopropylmalate/(R)-2-methylmalate dehydratase small subunit: leuD (ACN6MT_28800). Then: (2R,3S)-3-Isopropylmalate <=> 2-Isopropylmaleate + H2O (R04001, EC 4.2.1.33). Catalysed by 3-isopropylmalate/(R)-2-methylmalate dehydratase large subunit: leuC; 3-isopropylmalate/(R)-2-methylmalate dehydratase small subunit: leuD.
Step 3: (2R,3S)-3-Isopropylmalate => 4-Methyl-2-oxopentanoate. (2R,3S)-3-Isopropylmalate + NAD+ <=> (2S)-2-Isopropyl-3-oxosuccinate + NADH + H+ (R04426, EC 1.1.1.85). Catalysed by 3-isopropylmalate dehydrogenase: leuB (ACN6MT_28790). Then: 4-Methyl-2-oxopentanoate + CO2 <=> (2S)-2-Isopropyl-3-oxosuccinate (R01652). Non-enzymatic.

Isoleucine biosynthesis, pyruvate => 2-oxobutanoate (module M00535, partly present)
Step 1: Pyruvate => (R)-2-Methylmalate. Reaction R07399.
Step 2: (R)-2-Methylmalate => 2-Methylmaleate. (R)-2-Methylmalate <=> 2-Methylmaleate + H2O (R03896, EC 4.2.1.35). Catalysed by 3-isopropylmalate/(R)-2-methylmalate dehydratase large subunit: leuC; 3-isopropylmalate/(R)-2-methylmalate dehydratase small subunit: leuD.
Step 3: 2-Methylmaleate => D-erythro-3-Methylmalate. 2-Methylmaleate + H2O <=> D-erythro-3-Methylmalate (R03898, EC 4.2.1.35). Catalysed by 3-isopropylmalate/(R)-2-methylmalate dehydratase large subunit: leuC; 3-isopropylmalate/(R)-2-methylmalate dehydratase small subunit: leuD.
Step 4: D-erythro-3-Methylmalate => 2-Oxobutanoate. 2-Oxobutanoate + CO2 + NADH + H+ <=> D-erythro-3-Methylmalate + NAD+ (R00994, EC 1.1.1.85). Catalysed by 3-isopropylmalate dehydrogenase: leuB.

Further reactions
- L-Threonine => 2-Oxobutanoate. L-Threonine <=> 2-Oxobutanoate + Ammonia (R00996, EC 4.3.1.19). Catalysed by threonine dehydratase: ilvA (ACN6MT_04580), ilvA (ACN6MT_18535).

Modules complete in this genome
- Valine/isoleucine biosynthesis, pyruvate => valine / 2-oxobutanoate => isoleucine (M00019)
- Isoleucine biosynthesis, threonine => 2-oxobutanoate => isoleucine (M00570)
- Leucine biosynthesis, 2-oxoisovalerate => 2-oxoisocaproate (M00432)
